XMP biosynthesis via de novo pathway in Acinetobacter venetianus RAG-1 = CIP 110063

Class: Purine metabolism. Proteins placed by automatic annotation (unreviewed entries).

Sub-pathway: XMP from IMP
Step 1 of 1: IMP dehydrogenase (EC 1.1.1.205). Genes: guaB (F959_00976, N8YMY2)
  IMP + NAD(+) + H2O = XMP + NADH + H(+) [RHEA:11708]
